Glycerophospholipid metabolism in Polynucleobacter victoriensis

Class: Membrane lipid metabolism. Proteins placed by automatic annotation (unreviewed entries).

Member: glycerol-3-phosphate dehydrogenase [NAD(P)(+)] (EC 1.1.1.94); glycerol-3-phosphate dehydrogenase (NAD(+)) (EC 1.1.1.8). Genes: gpsA (SAMN06295916_1041, A0A212TDV4)
  sn-glycerol 3-phosphate + NAD(+) = dihydroxyacetone phosphate + NADH + H(+) [RHEA:11092]
  sn-glycerol 3-phosphate + NADP(+) = dihydroxyacetone phosphate + NADPH + H(+) [RHEA:11096]
